CTP biosynthesis via salvage pathway in Waddlia chondrophila WSU 86-1044

Class: Pyrimidine metabolism. Proteins placed by automatic annotation (unreviewed entries).

Sub-pathway: CTP from cytidine
Step 1 of 3: uridine/cytidine kinase (EC 2.7.1.48). Genes: udk (wcw_0647, D6YV54)
  uridine + ATP = UMP + ADP + H(+) [RHEA:16825]
  cytidine + ATP = CMP + ADP + H(+) [RHEA:24674]
